A KEGG organism pathway
Organism: Tatumella ptyseos (Prokaryotes > Bacteria > Enterobacteria > Tatumella)
The steps and any description are KEGG's general ones. This genome's genes are matched to them by orthology.

## Reactions
  Acetyl-CoA => Acetoacetyl-CoA. 2 Acetyl-CoA <=> CoA + Acetoacetyl-CoA (R00238, EC 2.3.1.9). Catalysed by acetyl-CoA C-acetyltransferase: phbA (NCTC11468_01908).
  2-Phosphoglycolate => Glycolate. 2-Phosphoglycolate + H2O <=> Glycolate + Orthophosphate (R01334, EC 3.1.3.18). Catalysed by phosphoglycolate phosphatase: gph (NCTC11468_00090).
  Hydrogen peroxide => Oxygen. 2 Hydrogen peroxide <=> Oxygen + 2 H2O (R00009, EC 1.11.1.6). Catalysed by catalase: katA (NCTC11468_01832).
  Glycine => L-Serine. 5,10-Methylenetetrahydrofolate + Glycine + H2O <=> Tetrahydrofolate + L-Serine (R00945, EC 2.1.2.1). Catalysed by glycine hydroxymethyltransferase: glyA_2 (NCTC11468_02814).
  Hydroxypyruvate => D-Glycerate. D-Glycerate + NAD+ <=> Hydroxypyruvate + NADH + H+ (R01388, EC 1.1.1.81). Catalysed by glyoxylate/hydroxypyruvate/2-ketogluconate reductase: ghrB (NCTC11468_00018); glyoxylate/hydroxypyruvate reductase: ghrA (NCTC11468_01863).
  Hydroxypyruvate => D-Glycerate. D-Glycerate + NADP+ <=> Hydroxypyruvate + NADPH + H+ (R01392, EC 1.1.1.79, 1.1.1.81). Catalysed by glyoxylate/hydroxypyruvate/2-ketogluconate reductase: ghrB; glyoxylate/hydroxypyruvate reductase: ghrA.
  Glycine => Ammonia. Glycine + Tetrahydrofolate + NAD+ <=> 5,10-Methylenetetrahydrofolate + Ammonia + CO2 + NADH + H+ (R01221, EC 1.4.1.27). Catalysed by dihydrolipoyl dehydrogenase: lpdA (NCTC11468_03063); glycine cleavage system T protein (aminomethyltransferase): gcvT (NCTC11468_00761); glycine cleavage system H protein: gcvH (NCTC11468_00762).
  Acetyl-CoA + Oxaloacetate <=> Citrate. Citrate + CoA <=> Acetyl-CoA + H2O + Oxaloacetate (R00351, EC 2.3.3.1). Catalysed by citrate synthase: gltA_2 (NCTC11468_01207).
  Citrate <=> cis-Aconitate. Citrate <=> cis-Aconitate + H2O (R01325, EC 4.2.1.3). Catalysed by aconitate hydratase 2 / 2-methylisocitrate dehydratase: acnB (NCTC11468_03060).
  cis-Aconitate <=> Isocitrate. Isocitrate <=> cis-Aconitate + H2O (R01900, EC 4.2.1.3). Catalysed by aconitate hydratase 2 / 2-methylisocitrate dehydratase: acnB.
  Glycolaldehyde <=> Glycolate. Glycolaldehyde + NAD+ + H2O <=> Glycolate + NADH + H+ (R01333, EC 1.2.1.21). Catalysed by lactaldehyde dehydrogenase / glycolaldehyde dehydrogenase: aldA (NCTC11468_03174).
  Glycolate <=> Glyoxylate. Glycolate + NADP+ <=> Glyoxylate + NADPH + H+ (R00465, EC 1.1.1.79). Catalysed by glyoxylate/hydroxypyruvate/2-ketogluconate reductase: ghrB; glyoxylate/hydroxypyruvate reductase: ghrA.
  L-Glutamate => L-Glutamine. ATP + L-Glutamate + Ammonia <=> ADP + Orthophosphate + L-Glutamine (R00253, EC 6.3.1.2). Catalysed by glutamine synthetase: glnA (NCTC11468_03847).
  D-Glycerate => 2-Phospho-D-glycerate. D-Glycerate + ATP <=> 2-Phospho-D-glycerate + ADP (R08572, EC 2.7.1.165). Catalysed by glycerate 2-kinase: glxK (NCTC11468_00216).
  Acetate => Acetyl-CoA. ATP + Acetate + CoA <=> AMP + Diphosphate + Acetyl-CoA (R00235, EC 6.2.1.1). Catalysed by acetyl-CoA synthetase: acs (NCTC11468_03339).
  N-Formylderivatives => Formate. 10-Formyltetrahydrofolate + H2O <=> Formate + Tetrahydrofolate (R00944, EC 3.5.1.10). Catalysed by formyltetrahydrofolate deformylase: purU (NCTC11468_02047).

This pathway is Glyoxylate and dicarboxylate metabolism - Tatumella ptyseos.
KEGG pathway tpty00630
Class: Metabolism > Carbohydrate metabolism
